A KEGG organism pathway
Organism: Lacticaseibacillus styriensis (Prokaryotes > Bacteria > Bacilli > Lacticaseibacillus)
Projected from a reference pathway through KEGG orthologs, so not all of it need apply to this organism.
Only part of this genome's gene assignments is listed here.

[Reactions]
  D-Galactonate => 2-Dehydro-3-deoxy-D-galactonate. D-Galactonate <=> 2-Dehydro-3-deoxy-D-galactonate + H2O (R03033, EC 4.2.1.6). Catalysed by galactonate dehydratase: dgoD (LACSTY_002609).
  D-Tagatose 6-phosphate <=> D-Tagatose 1,6-bisphosphate. D-Tagatose 6-phosphate + ATP <=> D-Tagatose 1,6-bisphosphate + ADP (R03236, EC 2.7.1.11). Catalysed by 6-phosphofructokinase 1: pfkA (LACSTY_001346).
  D-Tagatose 1,6-bisphosphate <=> Glycerone phosphate + D-Glyceraldehyde 3-phosphate (R01069, EC 4.1.2.40). Catalysed by tagatose 1,6-diphosphate aldolase: LACSTY_000570.
  D-Tagatose 6-phosphate <=> D-Tagatose 1,6-bisphosphate. CTP + D-Tagatose 6-phosphate <=> CDP + D-Tagatose 1,6-bisphosphate (R03237, EC 2.7.1.11). Catalysed by 6-phosphofructokinase 1: pfkA.
  D-Tagatose 6-phosphate <=> D-Tagatose 1,6-bisphosphate. UTP + D-Tagatose 6-phosphate <=> UDP + D-Tagatose 1,6-bisphosphate (R03238, EC 2.7.1.11). Catalysed by 6-phosphofructokinase 1: pfkA.
  D-Tagatose 6-phosphate <=> D-Tagatose 1,6-bisphosphate. ITP + D-Tagatose 6-phosphate <=> IDP + D-Tagatose 1,6-bisphosphate (R03239, EC 2.7.1.11). Catalysed by 6-phosphofructokinase 1: pfkA.
  Galactitol => Galactitol 1-phosphate. Galactitol + Protein N(pi)-phospho-L-histidine <=> Galactitol 1-phosphate + Protein histidine (R05570, EC 2.7.1.200). Catalysed by galactitol PTS system EIIB component: LACSTY_002749.
  D-Galactose <=> D-Tagatose (R13545, EC 5.3.1.4). Catalysed by L-arabinose isomerase: araA (LACSTY_002667).
  Lactose => alpha-D-Glucose + D-Galactose. Lactose + H2O <=> alpha-D-Glucose + D-Galactose (R01678, EC 3.2.1.23). Catalysed by evolved beta-galactosidase subunit alpha: ebgA (LACSTY_000398).
  Lactose 6'-phosphate => D-Galactose 6-phosphate. Lactose 6'-phosphate + H2O <=> beta-D-Glucose + D-Galactose 6-phosphate (R03256, EC 3.2.1.85). Catalysed by 6-phospho-beta-galactosidase: lacG (LACSTY_000277), lacG (LACSTY_000553).
  alpha-D-Galactosyl-(1->3)-1D-myo-inositol <=> D-Galactose + myo-Inositol. alpha-D-Galactosyl-(1->3)-1D-myo-inositol + H2O <=> myo-Inositol + D-Galactose (R01194, EC 3.2.1.22). Catalysed by alpha-galactosidase: LACSTY_001980.
  Raffinose => Sucrose. Raffinose + H2O <=> D-Galactose + Sucrose (R01103, EC 3.2.1.22). Catalysed by alpha-galactosidase: LACSTY_001980.
  Sucrose => D-Glucose + D-Fructose. Sucrose + H2O <=> D-Fructose + D-Glucose (R00801, EC 3.2.1.10). Catalysed by oligo-1,6-glucosidase: LACSTY_002645.
  Melibiose => D-Galactose + D-Glucose. Melibiose + H2O <=> D-Galactose + D-Glucose (R01101, EC 3.2.1.22). Catalysed by alpha-galactosidase: LACSTY_001980.
  Stachyose => D-Galactose + Raffinose. Stachyose + H2O <=> Raffinose + D-Galactose (R03634, EC 3.2.1.22). Catalysed by alpha-galactosidase: LACSTY_001980.
  D-Gal alpha 1->6D-Gal alpha 1->6D-Glucose => Melibiose + D-Galactose. D-Gal alpha 1->6D-Gal alpha 1->6D-Glucose + H2O <=> D-Galactose + Melibiose (R05549, EC 3.2.1.22). Catalysed by alpha-galactosidase: LACSTY_001980.
  D-Glucose 1-phosphate <=> UDP-glucose. UTP + D-Glucose 1-phosphate <=> Diphosphate + UDP-glucose (R00289, EC 2.7.7.9). Catalysed by UTP--glucose-1-phosphate uridylyltransferase: galU (LACSTY_001034).
  3-beta-D-Galactosyl-sn-glycerol <=> Glycerol + D-Galactose. 3-beta-D-Galactosyl-sn-glycerol + H2O <=> D-Galactose + Glycerol (R01104, EC 3.2.1.22). Catalysed by alpha-galactosidase: LACSTY_001980.
  Epimelibiose <=> D-Mannose + D-Galactose. Epimelibiose + H2O <=> D-Mannose + D-Galactose (R01329, EC 3.2.1.22). Catalysed by alpha-galactosidase: LACSTY_001980.
  Melibiitol <=> D-Sorbitol + D-Galactose. Melibiitol + H2O <=> D-Sorbitol + D-Galactose (R02926, EC 3.2.1.22). Catalysed by alpha-galactosidase: LACSTY_001980.
  N-Acetyl-D-galactosamine => N-Acetyl-D-galactosamine 6-phosphate. N-Acetyl-D-galactosamine + Protein N(pi)-phospho-L-histidine <=> N-Acetyl-D-galactosamine 6-phosphate + Protein histidine (R08366, EC 2.7.1.-). Catalysed by N-acetylgalactosamine PTS system EIIB component: LACSTY_002654.
  D-Galactosamine => D-Galactosamine 6-phosphate. D-Galactosamine + Protein N(pi)-phospho-L-histidine <=> D-Galactosamine 6-phosphate + Protein histidine (R08367, EC 2.7.1.-). Catalysed by galactosamine PTS system EIIB component: agaB (LACSTY_000561); galactosamine PTS system EIIC component: agaC (LACSTY_000562); galactosamine PTS system EIID component: agaD (LACSTY_000563).

This pathway is Galactose metabolism - Lacticaseibacillus styriensis.
KEGG pathway lsb00052
Class: Metabolism > Carbohydrate metabolism
